Prephenate biosynthesis in Paraburkholderia fungorum

Class: Metabolic intermediate biosynthesis. Proteins placed by automatic annotation (unreviewed entries).

Sub-pathway: prephenate from chorismate
Step 1 of 1: chorismate mutase (EC 5.4.99.5). Genes: SAMN05443245_2720 (A0A1H1DN09)
  chorismate = prephenate [RHEA:13897]
Step 1 of 1: chorismate mutase (EC 5.4.99.5); prephenate dehydratase (EC 4.2.1.51). Genes: SAMN05443245_2657 (A0A1H1DHV6)
  chorismate = prephenate [RHEA:13897]
  prephenate + H(+) = 3-phenylpyruvate + CO2 + H2O [RHEA:21648]
